# Cell cycle organisation > organelle division > plastid division > peptidoglycan system > UDP-N-acetylmuramic acid formation > enzyme MurA

Organism: Vanilla planifolia
Source: MapMan bin assignment (PLAZA 5.0)

Genes assigned to this bin (1):
- HPP92_024759

Identifier: 13.6.1.8.1.1
Parent bin: Cell cycle organisation > organelle division > plastid division > peptidoglycan system > UDP-N-acetylmuramic acid formation
